Pyridoxal 5'-phosphate salvage in Bagarius yarrelli

Class: Cofactor metabolism. Proteins placed by automatic annotation (unreviewed entries).

Sub-pathway: pyridoxal 5'-phosphate from pyridoxal
Step 1 of 1: pyridoxal kinase (EC 2.7.1.35). Genes: Baya_1287 (A0A556TKP8), Baya_6253 (A0A556U024)
  pyridoxal + ATP = pyridoxal 5'-phosphate + ADP + H(+) [RHEA:10224]
  pyridoxamine + ATP = pyridoxamine 5'-phosphate + ADP + H(+) [RHEA:25104]
  pyridoxine + ATP = pyridoxine 5'-phosphate + ADP + H(+) [RHEA:25108]

Not placed at a step:
Other members. Genes: Baya_0711 (A0A556TJ15)
